# Valine, leucine and isoleucine biosynthesis - Anaeromicropila herbilytica
KEGG pathway ahb00290
Organism: Anaeromicropila herbilytica (Prokaryotes > Bacteria > Clostridia > Anaeromicropila)
The steps and any description are KEGG's general ones. This genome's genes are matched to them by orthology.
Class: Metabolism > Amino acid metabolism

## Valine/isoleucine biosynthesis, pyruvate => valine / 2-oxobutanoate => isoleucine (module M00019, complete in this genome)
(1) Pyruvate => (S)-2-Acetolactate. (S)-2-Acetolactate + CO2 <=> 2 Pyruvate (R00226, EC 2.2.1.6). Catalysed by acetolactate synthase I/II/III large subunit: ilvB (bsdtb5_33230); acetolactate synthase I/III small subunit: ilvH (bsdtb5_33360).
(2) (S)-2-Acetolactate <=> 3-Hydroxy-3-methyl-2-oxobutanoic acid (R05071, EC 1.1.1.86). Catalysed by ketol-acid reductoisomerase: ilvC (bsdtb5_33350).
(3) 3-Hydroxy-3-methyl-2-oxobutanoic acid <=> (R)-2,3-Dihydroxy-3-methylbutanoate. (R)-2,3-Dihydroxy-3-methylbutanoate + NADP+ <=> 3-Hydroxy-3-methyl-2-oxobutanoic acid + NADPH + H+ (R04440, EC 1.1.1.86). Catalysed by ketol-acid reductoisomerase: ilvC.
  Alternative to steps 2-3: (S)-2-Acetolactate => (R)-2,3-Dihydroxy-3-methylbutanoate. (R)-2,3-Dihydroxy-3-methylbutanoate + NADP+ <=> (S)-2-Acetolactate + NADPH + H+ (R04439, EC 1.1.1.86). Catalysed by ketol-acid reductoisomerase: ilvC.
(4) (R)-2,3-Dihydroxy-3-methylbutanoate => 3-Methyl-2-oxobutanoic acid. (R)-2,3-Dihydroxy-3-methylbutanoate <=> 3-Methyl-2-oxobutanoic acid + H2O (R04441, EC 4.2.1.9). Catalysed by dihydroxy-acid dehydratase: ilvD (bsdtb5_33240).
(5) 3-Methyl-2-oxobutanoic acid => L-Valine. L-Valine + 2-Oxoglutarate <=> 3-Methyl-2-oxobutanoic acid + L-Glutamate (R01214, EC 2.6.1.42). Catalysed by branched-chain amino acid aminotransferase: ilvK (bsdtb5_14320).
(6) New starting compound: 2-Oxobutanoate => (S)-2-Aceto-2-hydroxybutanoate. Pyruvate + 2-Oxobutanoate <=> (S)-2-Aceto-2-hydroxybutanoate + CO2 (R08648, EC 2.2.1.6). Catalysed by acetolactate synthase I/II/III large subunit: ilvB; acetolactate synthase I/III small subunit: ilvH.
(7) (S)-2-Aceto-2-hydroxybutanoate <=> (R)-3-Hydroxy-3-methyl-2-oxopentanoate (R05069, EC 1.1.1.86). Catalysed by ketol-acid reductoisomerase: ilvC.
(8) (R)-3-Hydroxy-3-methyl-2-oxopentanoate <=> (R)-2,3-Dihydroxy-3-methylpentanoate. (R)-2,3-Dihydroxy-3-methylpentanoate + NADP+ <=> (R)-3-Hydroxy-3-methyl-2-oxopentanoate + NADPH + H+ (R05068, EC 1.1.1.86). Catalysed by ketol-acid reductoisomerase: ilvC.
(9) (R)-2,3-Dihydroxy-3-methylpentanoate => (S)-3-Methyl-2-oxopentanoic acid. (R)-2,3-Dihydroxy-3-methylpentanoate <=> (S)-3-Methyl-2-oxopentanoic acid + H2O (R05070, EC 4.2.1.9). Catalysed by dihydroxy-acid dehydratase: ilvD.
(10) (S)-3-Methyl-2-oxopentanoic acid => L-Isoleucine. L-Isoleucine + 2-Oxoglutarate <=> (S)-3-Methyl-2-oxopentanoic acid + L-Glutamate (R02199, EC 2.6.1.42). Catalysed by branched-chain amino acid aminotransferase: ilvK.

## Leucine biosynthesis, 2-oxoisovalerate => 2-oxoisocaproate (module M00432, complete in this genome)
(1) 3-Methyl-2-oxobutanoic acid + Acetyl-CoA => alpha-Isopropylmalate. alpha-Isopropylmalate + CoA <=> Acetyl-CoA + 3-Methyl-2-oxobutanoic acid + H2O (R01213, EC 2.3.3.13). Catalysed by 2-isopropylmalate synthase: leuA (bsdtb5_10750).
(2) alpha-Isopropylmalate <=> (2R,3S)-3-Isopropylmalate. alpha-Isopropylmalate <=> 2-Isopropylmaleate + H2O (R03968, EC 4.2.1.33). Catalysed by 3-isopropylmalate/(R)-2-methylmalate dehydratase large subunit: leuC (bsdtb5_33280); 3-isopropylmalate/(R)-2-methylmalate dehydratase small subunit: leuD (bsdtb5_33270). Then: (2R,3S)-3-Isopropylmalate <=> 2-Isopropylmaleate + H2O (R04001, EC 4.2.1.33). Catalysed by 3-isopropylmalate/(R)-2-methylmalate dehydratase large subunit: leuC; 3-isopropylmalate/(R)-2-methylmalate dehydratase small subunit: leuD.
(3) (2R,3S)-3-Isopropylmalate => 4-Methyl-2-oxopentanoate. (2R,3S)-3-Isopropylmalate + NAD+ <=> (2S)-2-Isopropyl-3-oxosuccinate + NADH + H+ (R04426, EC 1.1.1.85). Catalysed by 3-isopropylmalate dehydrogenase: leuB (bsdtb5_33250). Then: 4-Methyl-2-oxopentanoate + CO2 <=> (2S)-2-Isopropyl-3-oxosuccinate (R01652). Non-enzymatic.

## Isoleucine biosynthesis, pyruvate => 2-oxobutanoate (module M00535, partly present)
(1) Pyruvate => (R)-2-Methylmalate. Reaction R07399. No gene is listed for this step.
(2) (R)-2-Methylmalate => 2-Methylmaleate. (R)-2-Methylmalate <=> 2-Methylmaleate + H2O (R03896, EC 4.2.1.35). Catalysed by 3-isopropylmalate/(R)-2-methylmalate dehydratase large subunit: leuC; 3-isopropylmalate/(R)-2-methylmalate dehydratase small subunit: leuD.
(3) 2-Methylmaleate => D-erythro-3-Methylmalate. 2-Methylmaleate + H2O <=> D-erythro-3-Methylmalate (R03898, EC 4.2.1.35). Catalysed by 3-isopropylmalate/(R)-2-methylmalate dehydratase large subunit: leuC; 3-isopropylmalate/(R)-2-methylmalate dehydratase small subunit: leuD.
(4) D-erythro-3-Methylmalate => 2-Oxobutanoate. 2-Oxobutanoate + CO2 + NADH + H+ <=> D-erythro-3-Methylmalate + NAD+ (R00994, EC 1.1.1.85). Catalysed by 3-isopropylmalate dehydrogenase: leuB.

## Further reactions
  L-Threonine => 2-Oxobutanoate. L-Threonine <=> 2-Oxobutanoate + Ammonia (R00996, EC 4.3.1.19). Catalysed by threonine dehydratase: bsdtb5_27080.
  3-Methyl-2-oxobutanoic acid <=> L-Valine. L-Valine + Pyruvate <=> 3-Methyl-2-oxobutanoic acid + L-Alanine (R01215, EC 2.6.1.66). Catalysed by alanine-synthesizing transaminase: bsdtb5_29890.
  L-Leucine <=> 4-Methyl-2-oxopentanoate. L-Leucine + 2-Oxoglutarate <=> 4-Methyl-2-oxopentanoate + L-Glutamate (R01090, EC 2.6.1.42). Catalysed by branched-chain amino acid aminotransferase: ilvK.

## Modules complete in this genome
  Valine/isoleucine biosynthesis, pyruvate => valine / 2-oxobutanoate => isoleucine (M00019)
  Isoleucine biosynthesis, threonine => 2-oxobutanoate => isoleucine (M00570)
  Leucine biosynthesis, 2-oxoisovalerate => 2-oxoisocaproate (M00432)
